Clusters of the STRING functional association network
Organism: Nicotiana tabacum

Transposase, MuDR, plant, and Protein of unknown function (DUF 659): LOC107762947, LOC107767160, LOC107796090, LOC107798172, LOC107805610, LOC107808165
Protein of unknown function (DUF 659), and MULE transposase domain: LOC107775806, LOC107802921, LOC107808128, LOC107820115, LOC107826740
Mixed, incl. Transposase, mutator type, and DDE transposase sub-family: LOC107761644, LOC107798960, LOC107810864, LOC107818888, LOC107823014, LOC107830927
DDE transposase sub-family, and Zinc finger, PMZ-type: LOC107759910, LOC107800171, LOC107806015, LOC107824748, LOC107827459, LOC107829858
Serine-type endopeptidase inhibitor activity, and MULE transposase domain: LOC107763433, LOC107764232, LOC107809286, LOC107812185, LOC107812810
Mixed, incl. Transposase, mutator type, and BED zinc finger: LOC107759881, LOC107765171, LOC107770119, LOC107774793, LOC107780811, LOC107785169, LOC107796352, LOC107799983, LOC107809116, LOC107813490, LOC107820263, LOC107831289
Mixed, incl. Transposase, mutator type, and MuDR family transposase: LOC107759881, LOC107770119, LOC107785169, LOC107796352, LOC107799983, LOC107809116
Mixed, incl. Methenyltetrahydrofolate cyclohydrolase activity, and DDE transposase sub-family: LOC107769408, LOC107769196, LOC107778086, LOC107781301, LOC107788379, LOC107802343, LOC107805439, LOC107823465
Mixed, incl. Transposase, mutator type, and Protein of unknown function (DUF 659): LOC107759697, LOC107761918, LOC107763282, LOC107770922, LOC107771641, LOC107778446, LOC107780364, LOC107784569, LOC107789860, LOC107791597, LOC107792201, LOC107794491, LOC107806086, LOC107809607, LOC107812084, LOC107812587, LOC107814692, LOC107817956, LOC107822366
Mixed, incl. Transposase, mutator type, and Protein of unknown function (DUF 659): LOC107759697, LOC107761918, LOC107763282, LOC107771641, LOC107778446, LOC107780364, LOC107784569, LOC107789860, LOC107791597, LOC107806086
Mixed, incl. Transposase, mutator type, and Protein of unknown function (DUF 659): LOC107761918, LOC107771641, LOC107780364, LOC107784569, LOC107791597
Mixed, incl. Transposase, mutator type, and Zinc finger, BED-type: LOC107759697, LOC107763282, LOC107778446, LOC107789860, LOC107806086
Mixed, incl. BED zinc finger, and Transposase, mutator type: LOC107770922, LOC107794491, LOC107812587, LOC107814692, LOC107817956, LOC107822366
Mixed, incl. Domain of unknown function DUF659, and hAT family C-terminal dimerisation region: LOC107758975, LOC107759383, LOC107759382, LOC107759989, LOC107761894, LOC107762330, LOC107762646, LOC107763248, LOC107763620, LOC107764004, LOC107765619, LOC107765817, LOC107768464, LOC107768843, LOC107771162, LOC107771187, LOC107774717, LOC107776735, LOC107777742, LOC107779103, LOC107784681, LOC107785050, LOC107786958, LOC107788808, LOC107789427, LOC107789746, LOC107791706, LOC107792105, LOC107792228, LOC107793544, LOC107793826, LOC107795257, LOC107795274, LOC107795940, LOC107796202, LOC107797857, LOC107798164, LOC107799256, LOC107800548, LOC107800598, LOC107802202, LOC107805212, LOC107806592, LOC107807442, LOC107807937, LOC107808548, LOC107808623, LOC107810484, LOC107813062, LOC107817092, LOC107821039, LOC107823200, LOC107822989, LOC107825833, LOC107826884, LOC107827441, LOC107829811, LOC107831392, LOC107831404, LOC107832094
Mixed, incl. Domain of unknown function DUF659, and hAT family C-terminal dimerisation region: LOC107758975, LOC107759383, LOC107759382, LOC107759989, LOC107761894, LOC107762330, LOC107762646, LOC107763248, LOC107763620, LOC107764004, LOC107765817, LOC107768464, LOC107768843, LOC107771162, LOC107771187, LOC107776735, LOC107777742, LOC107779103, LOC107784681, LOC107785050, LOC107788808, LOC107789427, LOC107789746, LOC107791706, LOC107792105, LOC107792228, LOC107793544, LOC107795274, LOC107795940, LOC107796202, LOC107797857, LOC107798164, LOC107799256, LOC107800548, LOC107800598, LOC107802202, LOC107805212, LOC107806592, LOC107807442, LOC107807937, LOC107808548, LOC107808623, LOC107810484, LOC107813062, LOC107817092, LOC107821039, LOC107823200, LOC107822989, LOC107825833, LOC107826884, LOC107827441, LOC107829811, LOC107831404, LOC107832094
Mixed, incl. Zinc finger, BED-type, and hAT family C-terminal dimerisation region: LOC107759383, LOC107759382, LOC107759989, LOC107763248, LOC107763620, LOC107764004, LOC107765817, LOC107768843, LOC107771162, LOC107771187, LOC107776735, LOC107785050, LOC107788808, LOC107789746, LOC107791706, LOC107792105, LOC107792228, LOC107793544, LOC107795274, LOC107795940, LOC107797857, LOC107800598, LOC107802202, LOC107805212, LOC107806592, LOC107808548, LOC107808623, LOC107810484, LOC107813062, LOC107821039, LOC107823200, LOC107822989, LOC107827441, LOC107829811, LOC107831404
Mixed, incl. BED zinc finger, and Domain of unknown function (DUF4413): LOC107759383, LOC107759382, LOC107759989, LOC107763248, LOC107763620, LOC107765817, LOC107768843, LOC107771162, LOC107771187, LOC107776735, LOC107785050, LOC107788808, LOC107789746, LOC107791706, LOC107792105, LOC107792228, LOC107795274, LOC107795940, LOC107797857, LOC107800598, LOC107802202, LOC107805212, LOC107806592, LOC107808548, LOC107808623, LOC107810484, LOC107821039, LOC107822989, LOC107827441, LOC107831404
Mixed, incl. BED zinc finger, and Domain of unknown function (DUF4413): LOC107759383, LOC107763248, LOC107765817, LOC107768843, LOC107771162, LOC107771187, LOC107776735, LOC107785050, LOC107788808, LOC107789746, LOC107792105, LOC107795274, LOC107795940, LOC107802202, LOC107805212, LOC107806592, LOC107808548, LOC107808623, LOC107810484, LOC107821039, LOC107822989, LOC107827441
Mixed, incl. BED zinc finger, and Domain of unknown function (DUF4413): LOC107763248, LOC107765817, LOC107771187, LOC107785050, LOC107788808, LOC107789746, LOC107792105, LOC107795940, LOC107802202, LOC107806592, LOC107808623, LOC107810484, LOC107821039, LOC107822989
Mixed, incl. BED zinc finger, and FAR1 DNA-binding domain: LOC107771187, LOC107788808, LOC107795940, LOC107802202, LOC107806592, LOC107822989
Mixed, incl. BED zinc finger, and Domain of unknown function (DUF4413): LOC107763248, LOC107765817, LOC107789746, LOC107792105, LOC107808623, LOC107810484, LOC107821039
Mixed, incl. Transposase, MuDR, plant, and FAR1 DNA-binding domain: LOC107759383, LOC107768843, LOC107771162, LOC107795274, LOC107805212, LOC107827441
Mixed, incl. Transposase, mutator type, and Protein of unknown function (DUF 659): LOC107759989, LOC107763620, LOC107791706, LOC107797857, LOC107800598, LOC107831404
Mixed, incl. BED zinc finger, and Zinc finger, BED-type: LOC107764004, LOC107793544, LOC107813062, LOC107823200, LOC107829811
Mixed, incl. Domain of unknown function DUF659, and hAT family C-terminal dimerisation region: LOC107758975, LOC107761894, LOC107762646, LOC107777742, LOC107779103, LOC107784681, LOC107789427, LOC107798164, LOC107799256, LOC107800548, LOC107817092, LOC107825833, LOC107826884
Mixed, incl. FAR1 DNA binding domain, and Protein of unknown function (DUF 659): LOC107761894, LOC107762646, LOC107777742, LOC107779103, LOC107784681, LOC107800548, LOC107817092
Domain of unknown function DUF659, and hAT family C-terminal dimerisation region: LOC107758975, LOC107789427, LOC107798164, LOC107799256, LOC107825833, LOC107826884
Protein of unknown function (DUF 659), and FAR1 DNA-binding domain: LOC107765619, LOC107774717, LOC107786958, LOC107793826, LOC107795257, LOC107831392
Intron Large complex component GCFC2-like, and U2-type post-mRNA release spliceosomal complex: LOC107774858, LOC107779949, LOC107787850, LOC107793723, LOC107798592, LOC107815500, LOC107831084
Protein of unknown function (DUF 659), and DDE transposase sub-family: LOC107764674, LOC107768515, LOC107769915, LOC107771157, LOC107782974, LOC107784249, LOC107784771, LOC107786668, LOC107786671, LOC107792352, LOC107793482, LOC107794257, LOC107794923, LOC107797583, LOC107803431, LOC107813270, LOC107813401, LOC107814535, LOC107815398, LOC107815868, LOC107819124, LOC107820283, LOC107825111, LOC107830594, LOC107831102, LOC107831837
Protein of unknown function (DUF 659), and DDE transposase sub-family: LOC107764674, LOC107769915, LOC107771157, LOC107784249, LOC107784771, LOC107786668, LOC107786671, LOC107793482, LOC107794257, LOC107794923, LOC107797583, LOC107803431, LOC107813270, LOC107813401, LOC107814535, LOC107815398, LOC107819124, LOC107820283, LOC107825111, LOC107830594, LOC107831837
Protein of unknown function (DUF 659), and DDE transposase sub-family: LOC107764674, LOC107771157, LOC107786668, LOC107794923, LOC107797583, LOC107813401, LOC107814535, LOC107819124, LOC107820283, LOC107825111, LOC107830594, LOC107831837
Mixed, incl. BED zinc finger, and Protein of unknown function (DUF 659): LOC107786668, LOC107814535, LOC107819124, LOC107820283, LOC107825111, LOC107830594, LOC107831837
Mixed, incl. Transposase, mutator type, and Protein of unknown function (DUF 659): LOC107784249, LOC107784771, LOC107786671, LOC107793482, LOC107794257
Transposase, mutator type, and Transposase, MuDR, plant: LOC107768515, LOC107782974, LOC107792352, LOC107815868, LOC107831102
Protein of unknown function (DUF 659), and DDE transposase sub-family: LOC107762290, LOC107768304, LOC107776104, LOC107786316, LOC107788223, LOC107789720, LOC107798165, LOC107799258, LOC107807924, LOC107808901, LOC107811784, LOC107813453, LOC107822137, LOC107824756, LOC107828172, LOC107828851
Protein of unknown function (DUF 659), and MuDR family transposase: LOC107768304, LOC107776104, LOC107788223, LOC107799258, LOC107822137, LOC107828851
Protein of unknown function (DUF 659), and DDE transposase sub-family: LOC107762290, LOC107786316, LOC107789720, LOC107808901, LOC107813453, LOC107828172
Domain of unknown function (DUF4413), and Protein of unknown function (DUF 659): LOC107761009, LOC107777149, LOC107784472, LOC107805783, LOC107807725, LOC107829663
Methenyltetrahydrofolate cyclohydrolase activity, and Zinc finger, PMZ-type: LOC107762158, LOC107774536, LOC107782522, LOC107786881, LOC107790613, LOC107792229, LOC107793926, LOC107794865, LOC107794984, LOC107798937, LOC107799595, LOC107801802, LOC107805405, LOC107806303, LOC107807977, LOC107809431, LOC107811749, LOC107813533, LOC107815764, LOC107816405, LOC107817523, LOC107820322, LOC107821285, LOC107822870, LOC107826813, LOC107829806
